AMP biosynthesis via de novo pathway in Thermocrinis albus DSM 14484

Class: Purine metabolism. Proteins placed by automatic annotation (unreviewed entries).

Sub-pathway: AMP from IMP
Step 1 of 2: adenylosuccinate synthase (EC 6.3.4.4). Genes: purA (Thal_0067, D3SNG8)
  IMP + L-aspartate + GTP = N(6)-(1,2-dicarboxyethyl)-AMP + GDP + phosphate + 2 H(+) [RHEA:15753]
Step 2 of 2: adenylosuccinate lyase (EC 4.3.2.2). Genes: Thal_0516 (D3SPR3)
  N(6)-(1,2-dicarboxyethyl)-AMP = fumarate + AMP [RHEA:16853]
  (2S)-2-[5-amino-1-(5-phospho-beta-D-ribosyl)imidazole-4-carboxamido]succinate = 5-amino-1-(5-phospho-beta-D-ribosyl)imidazole-4-carboxamide + fumarate [RHEA:23920]
